# Multi-process regulation > circadian clock system > transcriptional CCA1 coregulator (CSU4)

Organism: Brachypodium distachyon
Source: MapMan bin assignment (PLAZA 5.0)

Genes assigned to this bin (1):
- LOC100832887 (UPF0235 protein At5g63440)

Identifier: 27.1.2
Parent bin: Multi-process regulation > circadian clock system
